GDP-L-fucose biosynthesis via de novo pathway in Flavobacterium pectinovorum

Class: Nucleotide-sugar biosynthesis. Proteins placed by automatic annotation (unreviewed entries).

Sub-pathway: GDP-L-fucose from GDP-alpha-D-mannose
Step 2 of 2: GDP-L-fucose synthase (EC 1.1.1.271). Genes: fcl (EAH81_12435, A0A502EU75)
  GDP-beta-L-fucose + NADP(+) = GDP-4-dehydro-alpha-D-rhamnose + NADPH + H(+) [RHEA:18885]
